# Chromatin organisation > chromatin structure > DNA wrapping > histone (H2A)

Organism: Physcomitrium patens
Source: MapMan bin assignment (MapMan store resource 542)

Genes assigned to this bin (13):
pp3c6_29410v3.1, pp3c3_22170v3.1, pp3c4_14220v3.1, pp3c5_1800v3.1, pp3c3_22150v3.1, pp3c10_16420v3.1, pp3c3_27030v3.1, pp3c12_17610v3.1, pp3c5_1791v3.1, pp3c4_5733v3.1, pp3c10_13610v3.1, pp3c3_30120v3.1, pp3c4_4790v3.1

Identifier: 12.1.1.1
Parent bin: Chromatin organisation > chromatin structure > DNA wrapping
